7,8-dihydroneopterin triphosphate biosynthesis in Kazachstania africana CBS 2517

Class: Cofactor biosynthesis. Proteins placed by automatic annotation (unreviewed entries).

Other members. Genes: KAFR0D01920 (KAFR_0D01920, H2ATY9)
